One subsystem of EMBL GEMs Martelella endophytica YC6887, a genome-scale metabolic model of Martelella endophytica YC6887: 3 reactions and 4 genes.
The model file names no subsystems; reactions are grouped by the subsystem or pathway that their identifiers have in BiGG, VMH, KEGG or MetaCyc, so a group may be only a fragment of its pathway.

1. Carboxyspermidine dehydrogenase, EC 1.5.1.43
   L-Aspartate 4-semialdehyde + H+ + NADPH + Putrescine => H2O + NADP+ + Carboxyspermidine  (cytosol)
   Genes: WP_045679754.1

2. Carboxynorspermidine decarboxylase, EC 4.1.1.96
   H+ + Carboxyspermidine => CO2 + Spermidine  (cytosol)
   Genes: WP_045679753.1

3. Ornithine transacetylase, EC 2.3.1.35
   N2-Acetyl-L-ornithine + L-Glutamate <=> N-Acetyl-L-glutamate + Ornithine  (cytosol)
   Genes: WP_045680572.1 or WP_045681510.1

Genes: WP_045679753.1, WP_045679754.1, WP_045680572.1, WP_045681510.1

Subsystem: Amino Acid Metabolism